EMBL GEMs Wenyingzhuangia marina DSM 100572, a genome-scale metabolic model of Wenyingzhuangia marina DSM 100572: subsystems with one or two reactions
The model file names no subsystems; reactions are grouped by the subsystem or pathway that their identifiers have in BiGG, VMH, KEGG or MetaCyc, so a group may be only a fragment of its pathway.

Ubiquinone and other terpenoid-quinone biosynthesis
1. 2 succinyl 6 hydroxy 2 4 cyclohexadiene 1 carboxylate synthase (2S6HCCi), EC 2.2.1.9, 2.5.1.64, 4.1.1.71
   2-Oxoglutarate + H+ + Isochorismate -> 2-Succinyl-6-hydroxy-2,4-cyclohexadiene-1-carboxylate + CO2 + Pyruvate  (cytosol)
   Genes: WP_073117731.1

Urea cycle and metabolism of amino groups
1. 4-Aminobutyraldehyde:NAD+ oxidoreductase (4ABUTD), EC 1.2.1.3
   4-Aminobutanal + H2O + Nicotinamide adenine dinucleotide phosphate -> 4-Aminobutanoate + 2 H+ + Nicotinamide adenine dinucleotide phosphate - reduced  (cytosol)

Aminosugars metabolism
1. Phosphoacetylglucosamine mutase (ACGAMPM), EC 5.4.2.3
   N-Acetyl-D-glucosamine 6-phosphate <-> N-Acetyl-D-glucosamine 1-phosphate  (cytosol)

Carbohydrate Metabolism
1. Acetolactate decarboxylase (ACLDC), EC 4.1.1.5
   (S)-2-Acetolactate + H+ -> CO2 + R Acetoin  (cytosol)

Nucleotides and nucleic acids
1. Deoxycytidine kinase (ADADir), EC 2.7.1.145, 2.7.1.213, 2.7.1.74
   ATP + Deoxycytidine -> ADP + DCMP + H+  (cytosol)
   Genes: WP_073121810.1

Nucleotide Metabolism
1. Adenylate kinase (Inorganic triphosphate) (ADK2), EC 2.7.4.3
   AMP + Inorganic triphosphate <-> ADP + Diphosphate  (cytosol)
   Genes: WP_073118225.1
2. CTP synthase  NH3 (CTPS1), EC 6.3.4.2
   ATP + Ammonium + UTP -> ADP + CTP + 2 H+ + Phosphate  (cytosol)
   Genes: WP_073121091.1

Nucleotides
1. Adenylate kinase (d form) (ADKd)
   DAMP + DATP <-> 2 DADP  (cytosol)
   Genes: WP_073118225.1
2. Sulfate adenylyltransferase (SADT), EC 2.7.7.4
   ATP + H+ + Sulfate -> Adenosine 5'-phosphosulfate + Diphosphate  (cytosol)
   Genes: WP_073121876.1 and WP_073121878.1

Coenzymes and prosthetic groups
1. 4 amino 5 hydroxymethyl 2 methylpyrimidine synthetase (AHMMPS_1)
   5-amino-1-(5-phospho-D-ribosyl)imidazole + H2O -> 4-Amino-5-hydroxymethyl-2-methylpyrimidine + Glycolaldehyde + 0.5 O2 + Phosphate  (cytosol)
   Genes: WP_073118431.1

IMP Biosynthesis
1. Phosphoribosylaminoimidazole carboxylase (AIRCr), EC 4.1.1.21
   5-amino-1-(5-phospho-D-ribosyl)imidazole + CO2 <-> 5-amino-1-(5-phospho-D-ribosyl)imidazole-4-carboxylate + H+  (cytosol)
   Genes: WP_073118041.1 and WP_073118042.1

TCA cycle
1. Pyruvate dehydrogenase (dihydrolipoamide dehydrogenase) reversible (PDHcr), EC 1.8.1.4
   Nicotinamide adenine dinucleotide + Dihydrolipoamide -> H+ + Nicotinamide adenine dinucleotide - reduced + Lipoamide  (cytosol)
   Genes: WP_073117865.1 or WP_073120575.1
2. Oxoglutarate dehydrogenase (lipoamide) (AKGDa), EC 1.2.4.2
   2-Oxoglutarate + H+ + Lipoamide <-> CO2 + S Succinyldihydrolipoamide  (cytosol)
   Genes: WP_073120968.1

Glycerolipid metabolism
1. Alcohol dehydrogenase  glycerol  NADP (ALCD19y), EC 1.1.1.72
   D-Glyceraldehyde + H+ + Nicotinamide adenine dinucleotide phosphate - reduced -> Glycerol + Nicotinamide adenine dinucleotide phosphate  (cytosol)
   Genes: WP_073118123.1

Purine metabolism
1. Allantoin transport in via proton symport (ALLTNt2r)
   Allantoin [extracellular space] + H+ [extracellular space] <-> Allantoin [cytosol] + H+ [cytosol]
2. Deoxyadenosine kinase (DADNK), EC 2.7.1.76
   ATP + Deoxyadenosine -> ADP + DAMP + H+  (cytosol)
   Genes: WP_073121810.1

Phenylalanine, tyrosine and tryptophan biosynthesis
1. Anthranilate synthase 2 (ANS2), EC 4.1.3.27
   Chorismate + Ammonium -> Anthranilate + H+ + H2O + Pyruvate  (cytosol)
   Genes: WP_073117851.1 and WP_073117852.1

Starch and sucrose metabolism
1. Beta-glucosidase (BGLA), EC 3.2.1.74
   H2O + Cellobiose -> 2 D-Glucose  (cytosol)
   Genes: WP_084730173.1
2. Maltose phosphorylase (MPL), EC 2.4.1.8
   Maltose + Phosphate -> D-Glucose + Beta D Glucose 1 phosphate  (cytosol)
   Genes: WP_073118377.1

Transport, ABC system
1. Choline sulfate ABC transporter (CHOLSabc)
   ATP [cytosol] + H2O [cytosol] + Choline sulfate [periplasm] -> ADP [cytosol] + H+ [cytosol] + Phosphate [cytosol] + Choline sulfate [cytosol]

Alternate Carbon and Nitrogen source, Amines and Polyamines Metabolism
1. CHOLINE-SULFATASE-RXN (CHOLSH), EC 3.1.6.6
   H2O + Choline sulfate -> Choline + H+ + Sulfate  (cytosol)
   Genes: WP_073118538.1

Other Amino Acid Metabolism
1. D amino acid oxidase (DALAOX), EC 1.4.3.3
   D-Alanine + H2O + O2 -> Hydrogen peroxide + Ammonium + Pyruvate  (cytosol)
   Genes: WP_073117893.1

UTP/CTP de novo Synthesis
1. DHORD3, EC 1.3.3.1
   (S)-Dihydroorotate + Menaquinone 6 <-> Orotate + Menaquinol 6  (cytosol)
   Genes: WP_073121116.1

Polyprenyl Metabolism
1. Decaprenyl synthase (DPPS), EC 2.5.1.91
   Farnesyl diphosphate + 7 Isopentenyl diphosphate -> 7 Diphosphate + All trans Decaprenyl diphosphate  (cytosol)
   Genes: WP_073118211.1
2. Undecaprenyl-diphosphate synthase (UDPDPS)
   Isopentenyl diphosphate + All trans Decaprenyl diphosphate -> Diphosphate + Undecaprenyl diphosphate  (cytosol)
   Genes: WP_073118211.1

Fatty Acid Metabolism
1. Fatty acid oxidation (octadecanoate) (FAO3)
   ATP + 9 Coenzyme A + 8 Flavin adenine dinucleotide oxidized + 8 H2O + 8 Nicotinamide adenine dinucleotide + Octadecanoate (n-C18:0) -> 9 Acetyl-CoA + AMP + 8 Flavin adenine dinucleotide reduced + 8 H+ + 8 Nicotinamide adenine dinucleotide - reduced + Diphosphate  (cytosol)

Methane metabolism
1. Formate dehydrogenase (FDH), EC 1.2.1.2
   Formate + Nicotinamide adenine dinucleotide -> CO2 + Nicotinamide adenine dinucleotide - reduced  (cytosol)

Putative Transporters
1. D-galactarte transport via proton symport, reversible (GALCTt2r)
   D-Galactarate [extracellular space] + H+ [extracellular space] <-> D-Galactarate [cytosol] + H+ [cytosol]

Glycine, serine and threonine metabolism
1. Glycine-cleavage complex (GCCa), EC 1.4.4.2
   Glycine + H+ + Lipoylprotein -> CO2 + S Aminomethyldihydrolipoylprotein  (cytosol)

One carbon pool by folate
1. Glycine cleavage complex (GCCb), EC 2.1.2.10
   5,6,7,8-Tetrahydrofolate + S Aminomethyldihydrolipoylprotein -> 5,10-Methylenetetrahydrofolate + Ammonium + Dihydrolipolprotein  (cytosol)
   Genes: WP_073120389.1 or (WP_073118191.1 and WP_073120389.1)

Glucan Metabolism
1. Glucan hydrolysis by beta-1,4- and beta-1,3 glucosidase (GLS)
   3 H2O + Beta-1,3/1,4-glucan (Barley, n=4, Glc beta1->3,4 Glc) -> 4 D-Glucose  (cytosol)
   Genes: WP_073119623.1 or WP_084730173.1
2. Glucan hydrolysis by beta-1,4- and beta-1,3 glucosidase (GLS2)
   5 H2O + Beta-1,3/1,4-glucan (Barley, n=6, Glc beta1->3,4 Glc) -> 6 D-Glucose  (cytosol)
   Genes: WP_073119623.1 or WP_084730173.1

DGLU transport
1. D glutamate transport in via proton symport (GLU_Dt2)
   H+ [extracellular space] + D-Glutamate [extracellular space] -> D-Glutamate [cytosol] + H+ [cytosol]

Glyoxylate Metabolism
1. Glycolate dehydrogenase (NAD) (GLYCLTDx), EC 1.1.1.79
   Glyoxylate + H+ + Nicotinamide adenine dinucleotide - reduced -> Glycolate + Nicotinamide adenine dinucleotide  (cytosol)

Glyoxylate and dicarboxylate metabolism
1. Glycine oxidase (GLYO1), EC 1.4.3.19, 1.4.3.3
   Glycine + H2O + O2 -> Glyoxylate + Hydrogen peroxide + Ammonium  (cytosol)
   Genes: WP_073117893.1

Glutathione metabolism
1. Glutathione peridoxase (GTHPi), EC 1.11.1.9
   2 Reduced glutathione + Hydrogen peroxide -> Oxidized glutathione + 2 H2O  (cytosol)
   Genes: WP_073118899.1 or WP_073120220.1

Tyrosine metabolism
1. 2-hydroxyhepta-2,4-diene-1,7-dioate isomerase (HHDDI)
   2-Hydroxyhepta-2-4-dienedioate <-> 2-Oxohept-3-ene-1,7-dioate  (cytosol)
   Genes: WP_073118067.1

Terpenoid backbone biosynthesis
1. Hydroxymethylglutaryl-CoA lyase (HMGL), EC 4.1.3.4
   Hydroxymethylglutaryl CoA -> Acetoacetate + Acetyl-CoA  (cytosol)
   Genes: WP_073118727.1

Fatty acid elongation
1. B-ketoacyl synthetase (palmitate, n-C16:0) (KAS8), EC 2.3.1.85
   Acetyl-CoA + 20 H+ + 7 Malonyl-CoA + 14 Nicotinamide adenine dinucleotide phosphate - reduced -> 7 CO2 + 8 Coenzyme A + 6 H2O + Hexadecanoate (n-C16:0) + 14 Nicotinamide adenine dinucleotide phosphate  (cytosol)
   Genes: WP_073118173.1 and WP_073122434.1

Respiratory chain
1. LDH D1 (LDH_D1)
   D-Lactate + Menaquinone 6 -> Pyruvate + Menaquinol 6  (cytosol)
   Genes: WP_073118684.1

Laminarine Metabolism
1. Laminaribiase (LMN2)
   H2O + Laminaribiose -> 2 D-Glucose  (cytosol)
   Genes: WP_084730173.1
2. Laminarinase (extracellular) (LMNe)
   14 H2O + Laminarin (n=30 repeat units, beta -1,3 glc) -> 15 Laminaribiose  (extracellular space)
   Genes: WP_073119623.1

Inositol phosphate metabolism
1. Myo Inositol 1 phosphate synthase (MI1PS), EC 5.5.1.4
   D-Glucose 6-phosphate -> 1D-myo-Inositol 1-phosphate  (cytosol)

1 2 Propanediol Catabolism
1. Methylmalonate-semialdehyde dehydrogenase (propanol) (MMSAD2), EC 1.2.1.87
   Coenzyme A + Nicotinamide adenine dinucleotide + Propanal <-> H+ + Nicotinamide adenine dinucleotide - reduced + Propanoyl-CoA  (cytosol)
   Genes: WP_073122563.1

Inositol Metabolism
1. Methylmalonate-semialdehyde dehydrogenase (malonic semialdehyde) (MMSAD3), EC 1.2.1.27
   Coenzyme A + Malonate semialdehyde + Nicotinamide adenine dinucleotide -> Acetyl-CoA + CO2 + Nicotinamide adenine dinucleotide - reduced  (cytosol)
   Genes: WP_073122563.1

Wood Ljungadhl Pathway
1. 5,10-methylenetetrahydrofolate reductase (Ferredoxin) Electron bifurcating (MTHFR5)
   H+ + 5,10-Methylenetetrahydrofolate + 2 Nicotinamide adenine dinucleotide - reduced + Ferredoxin (oxidized form 4:2) <-> 5-Methyltetrahydrofolate + 2 Nicotinamide adenine dinucleotide + Ferredoxin (reduced form 4:2)  (cytosol)

Other
1. Ammomnium proton dissociation (NH3c)
   H+ + Ammonia <-> Ammonium  (cytosol)
   Genes: none (spontaneous)

Biomass and maintenance functions
1. Nucleoside-triphosphatase (ATP) (NTP1), EC 3.6.4.9
   ATP + H2O -> ADP + H+ + Phosphate  (cytosol)
   Genes: WP_073119523.1 or WP_073121671.1 or WP_073121755.1
2. ATP maintenance requirement (ATPM), EC 3.6.1.15, 3.6.1.3, 3.6.1.5
   ATP + H2O -> ADP + H+ + Phosphate  (cytosol)
   Genes: none (spontaneous)

Nitrite metabolism
1. NTRARz
   Nitrate + Reduced thioredoxin -> H2O + Nitrite + Oxidized thioredoxin  (cytosol)
   Genes: WP_073119271.1

Gluconeogenesis
1. Pyruvate dehydrogenase (lipoamide) (PDHa), EC 1.2.4.1
   H+ + Pyruvate + Lipoamide -> CO2 + S-Acetyldihydrolipoamide  (cytosol)
   Genes: WP_073120575.1
2. Pyruvate dehydrogenase (dihydrolipoamide) reversible (PDHbr), EC 2.3.1.12
   Coenzyme A + S-Acetyldihydrolipoamide <-> Acetyl-CoA + Dihydrolipoamide  (cytosol)

Respiration
1. Polyphosphate kinase (PPK2r)
   ATP + Diphosphate -> ADP + Inorganic triphosphate  (cytosol)
   Genes: WP_073121108.1
2. Polyphosphate kinase (PPKr)
   ATP + Phosphate -> ADP + Diphosphate  (cytosol)
   Genes: WP_073121108.1

Vitamin B6 metabolism
1. Pyridoxine oxidase (PYDXNO), EC 1.4.3.5
   O2 + Pyridoxine -> Hydrogen peroxide + Pyridoxal  (cytosol)
   Genes: WP_073119350.1

Pyridoxine Metabolism
1. Pyridoxal oxidase (PYDXO), EC 1.4.3.5
   2 Hydrogen peroxide + Pyridoxamine -> 2 H2O + Ammonium + 0.5 O2 + Pyridoxal  (cytosol)
   Genes: WP_073119350.1

Fructose and mannose metabolism
1. L-rhamnose transport via proton symport (RMNt)
   H+ [extracellular space] + L-Rhamnose [extracellular space] -> H+ [cytosol] + L-Rhamnose [cytosol]
   Genes: WP_073122571.1
2. D sorbitol dehydrogenase  D fructose producing (SBTD_D2), EC 1.1.1.15
   Nicotinamide adenine dinucleotide + D-Sorbitol -> D-Fructose + H+ + Nicotinamide adenine dinucleotide - reduced  (cytosol)

Secondary transporters
1. D sorbitol transport in via proton symport (SBTt2)
   H+ [extracellular space] + D-Sorbitol [extracellular space] -> H+ [cytosol] + D-Sorbitol [cytosol]
   Genes: WP_073118668.1

SUCC transport
1. Succinate transport via ABC system (SUCCabc)
   ATP [cytosol] + H2O [cytosol] + Succinate [extracellular space] -> ADP [cytosol] + H+ [cytosol] + Phosphate [cytosol] + Succinate [cytosol]
   Genes: WP_073121148.1

Lipopolysaccharide biosynthesis
1. DTDP-4-dehydrorhamnose reductase (TDPDRRr), EC 1.1.1.133
   DTDP-L-rhamnose + Nicotinamide adenine dinucleotide phosphate <-> DTDP-4-dehydro-6-deoxy-L-mannose + H+ + Nicotinamide adenine dinucleotide phosphate - reduced  (cytosol)

Cofactor and Prosthetic Group Metabolism
1. Hydrogen peroxide reductase (thioredoxin) (THIORDXi), EC 1.11.1.16
   Hydrogen peroxide + Reduced thioredoxin -> 2 H2O + Oxidized thioredoxin  (cytosol)
   Genes: (WP_073118019.1 and WP_073118932.1) or (WP_073118932.1 and WP_073120423.1)

Glycine, serine, alanine, and threonine metabolism
1. L-allo-Threonine Aldolase (THRA2i), EC 4.1.2.5
   L-Allo-threonine -> Acetaldehyde + Glycine  (cytosol)
   Genes: WP_073119643.1
2. Threonine aldolase (THRAi), EC 4.1.2.5
   L-Threonine -> Acetaldehyde + Glycine  (cytosol)
   Genes: WP_073119643.1

Sulfur metabolism
1. Thiosulfate Reductase (TSULR3e), EC 2.8.1.3
   2 Reduced glutathione + Thiosulfate <-> Oxidized glutathione + Hydrogen sulfide + Sulfite  (cytosol)

Aminosugar metabolism
1. UDP-N-acetyl-D-glucosamine 2-epimerase (Hydrolysis) (UAG2EMA), EC 5.1.3.7
   H2O + UDP-N-acetyl-D-glucosamine -> N-Acetyl-D-mannosamine + H+ + UDP  (cytosol)
   Genes: WP_073119150.1 or WP_073121296.1

UREA CYCLE
1. Urease (UREA), EC 3.5.1.5
   2 H+ + H2O + Urea -> CO2 + 2 Ammonium  (cytosol)